CTP biosynthesis via de novo pathway in Spiroplasma cantharicola

Class: Pyrimidine metabolism. Proteins placed by automatic annotation (unreviewed entries).

Sub-pathway: UDP from UMP (UMPK route)
Step 1 of 1: UMP kinase (EC 2.7.4.22). Genes: pyrH (SCANT_v1c02410, A0A0M5KLF1)
  UMP + ATP = UDP + ADP [RHEA:24400]

Sub-pathway: CTP from UDP
Step 2 of 2: CTP synthase (glutamine hydrolyzing) (EC 6.3.4.2). Genes: pyrG (SCANT_v1c09830, A0A0M5KLT6)
  UTP + L-glutamine + ATP + H2O = CTP + L-glutamate + ADP + phosphate + 2 H(+) [RHEA:26426]
  L-glutamine + H2O = L-glutamate + NH4(+) [RHEA:15889]
  UTP + NH4(+) + ATP = CTP + ADP + phosphate + 2 H(+) [RHEA:16597]
